Clusters of the STRING functional association network
Organism: Citrus x clementina
Each line gives the genes, then the name.

V4RYS1_9ROSI, V4S235_9ROSI, V4S5W4_9ROSI, V4S697_9ROSI, V4S970_9ROSI, V4SD08_9ROSI, V4SET1_9ROSI, V4SHU5_9ROSI, V4SL81_9ROSI, V4SPY5_9ROSI, V4STH5_9ROSI, V4SW65_9ROSI, V4SY64_9ROSI, V4T7J8_9ROSI, V4TFF8_9ROSI, V4TRG4_9ROSI, V4U1I9_9ROSI, V4UJ88_9ROSI, V4UJP7_9ROSI, V4UNI3_9ROSI, V4UQ10_9ROSI, V4UQ14_9ROSI, V4V8L1_9ROSI, V4VIL6_9ROSI, V4VNE9_9ROSI, V4WI25_9ROSI, V4WI31_9ROSI -> Mixed, incl. Nicotinate transport, and Protein spinster-like
V4S5W4_9ROSI, V4S970_9ROSI, V4SD08_9ROSI, V4SET1_9ROSI, V4SPY5_9ROSI, V4STH5_9ROSI, V4SY64_9ROSI, V4T7J8_9ROSI, V4TFF8_9ROSI, V4U1I9_9ROSI, V4UJP7_9ROSI, V4UNI3_9ROSI, V4UQ10_9ROSI, V4UQ14_9ROSI, V4V8L1_9ROSI, V4WI25_9ROSI, V4WI31_9ROSI -> Mixed, incl. Nicotinate transport, and Ion channel regulatory protein UNC-93
V4S5W4_9ROSI, V4SD08_9ROSI, V4SET1_9ROSI, V4SPY5_9ROSI, V4STH5_9ROSI, V4SY64_9ROSI, V4T7J8_9ROSI, V4U1I9_9ROSI, V4UJP7_9ROSI, V4UNI3_9ROSI, V4UQ10_9ROSI, V4UQ14_9ROSI -> Mixed, incl. Nicotinate transport, and Ion channel regulatory protein UNC-93
V4S5W4_9ROSI, V4STH5_9ROSI, V4SY64_9ROSI, V4T7J8_9ROSI, V4U1I9_9ROSI -> Ion channel regulatory protein UNC-93, and Major facilitator superfamily
V4RYS1_9ROSI, V4TRG4_9ROSI, V4UJ88_9ROSI, V4VIL6_9ROSI, V4VNE9_9ROSI -> Molybdate-anion transporter, and Protein spinster-like
V4RZD8_9ROSI, V4S593_9ROSI, V4S7X1_9ROSI, V4S7X5_9ROSI, V4S9A1_9ROSI, V4SHX9_9ROSI, V4SRZ0_9ROSI, V4SV42_9ROSI, V4T2V4_9ROSI, V4TCF1_9ROSI, V4TE12_9ROSI, V4TG41_9ROSI, V4TIW6_9ROSI, V4TL93_9ROSI, V4TS44_9ROSI, V4UJS8_9ROSI, V4W3L3_9ROSI -> Mixed, incl. Bax inhibitor 1-related, and Caspase domain
V4RZD8_9ROSI, V4S7X5_9ROSI, V4SRZ0_9ROSI, V4SV42_9ROSI, V4T2V4_9ROSI, V4TE12_9ROSI, V4TIW6_9ROSI, V4TL93_9ROSI, V4TS44_9ROSI, V4UJS8_9ROSI, V4W3L3_9ROSI -> Mixed, incl. Bax inhibitor 1-related, and Peptidase M18
V4S7X5_9ROSI, V4T2V4_9ROSI, V4TE12_9ROSI, V4TIW6_9ROSI, V4UJS8_9ROSI, V4W3L3_9ROSI -> Mixed, incl. Peptidase M18, and Ion channel regulatory protein UNC-93
V4S593_9ROSI, V4S7X1_9ROSI, V4S9A1_9ROSI, V4SHX9_9ROSI, V4TCF1_9ROSI -> Caspase domain, and Membrane-anchored ubiquitin-fold protein
V4RXT7_9ROSI, V4SFQ8_9ROSI, V4SHT6_9ROSI, V4SLL5_9ROSI, V4SVZ2_9ROSI, V4T471_9ROSI, V4T5Q1_9ROSI, V4T8D2_9ROSI, V4TAA8_9ROSI, V4TBQ4_9ROSI, V4TEY4_9ROSI, V4THE4_9ROSI, V4THR3_9ROSI, V4TKL3_9ROSI, V4TMA2_9ROSI, V4TWN5_9ROSI, V4U1X6_9ROSI, V4U4K4_9ROSI, V4U692_9ROSI, V4U6L4_9ROSI, V4UBA2_9ROSI, V4UCM4_9ROSI, V4VAB2_9ROSI -> Mixed, incl. G-box binding factor 1-like, bZIP domain, plant, and RF2-like transcription factor, bZIP domain
V4RXT7_9ROSI, V4SHT6_9ROSI, V4SLL5_9ROSI, V4SVZ2_9ROSI, V4T5Q1_9ROSI, V4T8D2_9ROSI, V4TAA8_9ROSI, V4TEY4_9ROSI, V4TKL3_9ROSI, V4TWN5_9ROSI, V4U1X6_9ROSI, V4U692_9ROSI, V4U6L4_9ROSI, V4UBA2_9ROSI, V4UCM4_9ROSI -> Mostly uncharacterized, incl. Mon1-Ccz1 complex, and Regulation of cell projection organization
V4RXT7_9ROSI, V4SHT6_9ROSI, V4SLL5_9ROSI, V4SVZ2_9ROSI, V4TKL3_9ROSI, V4TWN5_9ROSI, V4U692_9ROSI, V4U6L4_9ROSI, V4UBA2_9ROSI, V4UCM4_9ROSI -> Mixed, incl. Mon1-Ccz1 complex, and Regulation of defense response to virus
V4SHT6_9ROSI, V4SVZ2_9ROSI, V4TKL3_9ROSI, V4U692_9ROSI, V4U6L4_9ROSI -> Mixed, incl. Mon1-Ccz1 complex, and Uncharacterized protein At4g22758-like
V4SFQ8_9ROSI, V4T471_9ROSI, V4TBQ4_9ROSI, V4THE4_9ROSI, V4THR3_9ROSI, V4U4K4_9ROSI -> G-box binding factor 1-like, bZIP domain, plant, and CCAAT/enhancer-binding protein C/EBP
V4RF86_9ROSI, V4RG84_9ROSI, V4RGX3_9ROSI, V4RIY6_9ROSI, V4S3Y5_9ROSI, V4SAY7_9ROSI, V4SBW4_9ROSI, V4SIH5_9ROSI, V4SK28_9ROSI, V4SMG9_9ROSI, V4SUT1_9ROSI, V4SVD0_9ROSI, V4SZV3_9ROSI, V4T0Y9_9ROSI, V4T115_9ROSI, V4T2E7_9ROSI, V4TC12_9ROSI, V4TCV1_9ROSI, V4TG86_9ROSI, V4TJ78_9ROSI, V4TM26_9ROSI, V4TRD9_9ROSI, V4TTZ9_9ROSI, V4TU94_9ROSI, V4TV00_9ROSI, V4TWL2_9ROSI, V4TWZ8_9ROSI, V4U4I8_9ROSI, V4U5V7_9ROSI, V4UAE2_9ROSI, V4UAR7_9ROSI, V4UII8_9ROSI, V4V600_9ROSI -> Mostly uncharacterized, incl. SecA motor DEAD, and Protein IN CHLOROPLAST ATPASE BIOGENESIS
V4RG84_9ROSI, V4RGX3_9ROSI, V4SAY7_9ROSI, V4SBW4_9ROSI, V4SIH5_9ROSI, V4SK28_9ROSI, V4SMG9_9ROSI, V4SUT1_9ROSI, V4SVD0_9ROSI, V4SZV3_9ROSI, V4T0Y9_9ROSI, V4T115_9ROSI, V4T2E7_9ROSI, V4TC12_9ROSI, V4TCV1_9ROSI, V4TG86_9ROSI, V4TM26_9ROSI, V4TRD9_9ROSI, V4TTZ9_9ROSI, V4TV00_9ROSI, V4TWL2_9ROSI, V4TWZ8_9ROSI, V4UAE2_9ROSI, V4UAR7_9ROSI, V4V600_9ROSI -> Mostly uncharacterized, incl. SecA motor DEAD, and Protein IN CHLOROPLAST ATPASE BIOGENESIS
V4SBW4_9ROSI, V4SK28_9ROSI, V4SMG9_9ROSI, V4SUT1_9ROSI, V4SZV3_9ROSI, V4T2E7_9ROSI, V4TCV1_9ROSI, V4TG86_9ROSI, V4TRD9_9ROSI, V4TWL2_9ROSI, V4UAE2_9ROSI, V4V600_9ROSI -> Mixed, incl. Protein IN CHLOROPLAST ATPASE BIOGENESIS, and Pre-ATP-grasp domain superfamily
V4SK28_9ROSI, V4T2E7_9ROSI, V4TCV1_9ROSI, V4TG86_9ROSI, V4TRD9_9ROSI, V4UAE2_9ROSI, V4V600_9ROSI -> Mixed, incl. Protein IN CHLOROPLAST ATPASE BIOGENESIS, and Beta-carotene isomerase D27-like, C-terminal
V4RG84_9ROSI, V4RGX3_9ROSI, V4SAY7_9ROSI, V4SIH5_9ROSI, V4SVD0_9ROSI, V4T0Y9_9ROSI, V4T115_9ROSI, V4TC12_9ROSI, V4TM26_9ROSI, V4TTZ9_9ROSI, V4TV00_9ROSI, V4TWZ8_9ROSI -> Mixed, incl. SecA motor DEAD, and SecE superfamily
V4RGX3_9ROSI, V4SIH5_9ROSI, V4SVD0_9ROSI, V4TC12_9ROSI, V4TM26_9ROSI, V4TV00_9ROSI -> Mixed, incl. SecA motor DEAD, and SecE superfamily
V4RG84_9ROSI, V4SAY7_9ROSI, V4T0Y9_9ROSI, V4T115_9ROSI, V4TWZ8_9ROSI -> Mixed, incl. Maintenance of rDNA, and Pentacotripeptide-repeat region of PRORP
V4RF86_9ROSI, V4RIY6_9ROSI, V4S3Y5_9ROSI, V4U4I8_9ROSI, V4U5V7_9ROSI, V4UII8_9ROSI -> Mixed, incl. BTB/POZ domain-containing protein AtSIBP1-like, and Receptor-like serine/threonine-protein kinase At4g25390-like
V4RPI4_9ROSI, V4RYX5_9ROSI, V4S0W9_9ROSI, V4S2Y1_9ROSI, V4S757_9ROSI, V4SAW9_9ROSI, V4SBS6_9ROSI, V4SEK9_9ROSI, V4SG44_9ROSI, V4SJ64_9ROSI, V4SJV1_9ROSI, V4SK20_9ROSI, V4SM37_9ROSI, V4SM58_9ROSI, V4SUR2_9ROSI, V4SYL7_9ROSI, V4T5L5_9ROSI, V4TA58_9ROSI, V4TBL2_9ROSI, V4TIS8_9ROSI, V4TJ99_9ROSI, V4TKG2_9ROSI, V4TKQ6_9ROSI, V4TLZ2_9ROSI, V4TNN6_9ROSI, V4TQW8_9ROSI, V4TVP8_9ROSI, V4U049_9ROSI, V4U171_9ROSI, V4U545_9ROSI, V4U9W2_9ROSI, V4UD63_9ROSI, V4UET7_9ROSI, V4UQF6_9ROSI, V4UQV5_9ROSI, V4V1Q1_9ROSI, V4V7Z6_9ROSI, V4VKI5_9ROSI, V4VVQ8_9ROSI, V4VYZ4_9ROSI, V4W5X6_9ROSI, V4WA63_9ROSI -> Mixed, incl. Phosphate bond hydrolysis by NUDT proteins, and Thioredoxin-like
V4S2Y1_9ROSI, V4S757_9ROSI, V4SBS6_9ROSI, V4SEK9_9ROSI, V4SJ64_9ROSI, V4SJV1_9ROSI, V4SK20_9ROSI, V4SM58_9ROSI, V4SUR2_9ROSI, V4T5L5_9ROSI, V4TBL2_9ROSI, V4TJ99_9ROSI, V4TKG2_9ROSI, V4TKQ6_9ROSI, V4TLZ2_9ROSI, V4TQW8_9ROSI, V4TVP8_9ROSI, V4U049_9ROSI, V4U9W2_9ROSI, V4UD63_9ROSI, V4UET7_9ROSI, V4UQF6_9ROSI, V4UQV5_9ROSI, V4V1Q1_9ROSI, V4V7Z6_9ROSI, V4VKI5_9ROSI, V4VYZ4_9ROSI, V4W5X6_9ROSI, V4WA63_9ROSI -> Mixed, incl. Phosphate bond hydrolysis by NUDT proteins, and Thioredoxin-like
V4S757_9ROSI, V4SBS6_9ROSI, V4SJ64_9ROSI, V4SJV1_9ROSI, V4SUR2_9ROSI, V4T5L5_9ROSI, V4TJ99_9ROSI, V4TLZ2_9ROSI, V4U049_9ROSI, V4U9W2_9ROSI, V4UET7_9ROSI, V4UQF6_9ROSI, V4UQV5_9ROSI, V4V1Q1_9ROSI, V4VYZ4_9ROSI, V4W5X6_9ROSI, V4WA63_9ROSI -> Mixed, incl. Phosphate bond hydrolysis by NUDT proteins, and Thioredoxin-like
V4S757_9ROSI, V4SBS6_9ROSI, V4SJ64_9ROSI, V4SJV1_9ROSI, V4TJ99_9ROSI, V4U9W2_9ROSI, V4UET7_9ROSI, V4V1Q1_9ROSI, V4W5X6_9ROSI, V4WA63_9ROSI -> Phosphate bond hydrolysis by NUDT proteins, and Response to ammonium ion
V4SBS6_9ROSI, V4SJ64_9ROSI, V4SJV1_9ROSI, V4U9W2_9ROSI, V4WA63_9ROSI -> Phosphate bond hydrolysis by NUDT proteins, and Response to ammonium ion
V4T5L5_9ROSI, V4TLZ2_9ROSI, V4U049_9ROSI, V4UQF6_9ROSI, V4UQV5_9ROSI -> Thioredoxin-like, and Actin filament severing
V4S2Y1_9ROSI, V4SEK9_9ROSI, V4SK20_9ROSI, V4SM58_9ROSI, V4TBL2_9ROSI, V4TKG2_9ROSI, V4TQW8_9ROSI, V4TVP8_9ROSI, V4UD63_9ROSI, V4V7Z6_9ROSI, V4VKI5_9ROSI -> Mixed, incl. protein-N-terminal asparagine amidohydrolase activity, and Response to monoamine
V4S2Y1_9ROSI, V4SEK9_9ROSI, V4TBL2_9ROSI, V4TKG2_9ROSI, V4TQW8_9ROSI -> protein-N-terminal asparagine amidohydrolase activity, and Regulation of lipid catabolic process
V4SK20_9ROSI, V4SM58_9ROSI, V4TVP8_9ROSI, V4V7Z6_9ROSI, V4VKI5_9ROSI -> Mixed, incl. Protein carboxyl O-methyltransferase activity, and Radical SAM superfamily
V4RPI4_9ROSI, V4RYX5_9ROSI, V4S0W9_9ROSI, V4SAW9_9ROSI, V4SG44_9ROSI, V4SM37_9ROSI, V4SYL7_9ROSI, V4TA58_9ROSI, V4TIS8_9ROSI, V4TNN6_9ROSI, V4U171_9ROSI, V4U545_9ROSI, V4VVQ8_9ROSI -> Mixed, incl. BSD domain, and Galactose oxidase, central domain
V4RPI4_9ROSI, V4RYX5_9ROSI, V4SYL7_9ROSI, V4TA58_9ROSI, V4U545_9ROSI -> Mixed, incl. Metabolite repair, and Animal organ development
V4RM57_9ROSI, V4RSD5_9ROSI, V4RT85_9ROSI, V4S987_9ROSI, V4SBU5_9ROSI, V4SJD3_9ROSI, V4SMH5_9ROSI, V4STV5_9ROSI, V4SUJ2_9ROSI, V4SXS8_9ROSI, V4T1J6_9ROSI, V4T1P1_9ROSI, V4T409_9ROSI, V4T522_9ROSI, V4T608_9ROSI, V4TAY4_9ROSI, V4THH6_9ROSI, V4TKJ5_9ROSI, V4TNG9_9ROSI, V4TS07_9ROSI, V4TX65_9ROSI, V4U0L1_9ROSI, V4UEM1_9ROSI, V4UFH3_9ROSI, V4UJ60_9ROSI, V4UKX3_9ROSI, V4UQK0_9ROSI, V4V946_9ROSI, V4VS71_9ROSI -> Mixed, incl. Regulation of DNA demethylation, and DNA-directed RNA polymerase III subunit Rpc31
V4S987_9ROSI, V4SBU5_9ROSI, V4T1J6_9ROSI, V4T522_9ROSI, V4T608_9ROSI, V4TAY4_9ROSI, V4THH6_9ROSI, V4TKJ5_9ROSI, V4TNG9_9ROSI, V4TS07_9ROSI, V4U0L1_9ROSI, V4UEM1_9ROSI, V4UFH3_9ROSI, V4UKX3_9ROSI, V4V946_9ROSI -> Mixed, incl. Regulation of DNA demethylation, and Histone H3-K14 acetylation
V4SBU5_9ROSI, V4T522_9ROSI, V4TAY4_9ROSI, V4U0L1_9ROSI, V4UFH3_9ROSI, V4V946_9ROSI -> Regulation of DNA demethylation
V4S987_9ROSI, V4THH6_9ROSI, V4TKJ5_9ROSI, V4TNG9_9ROSI, V4TS07_9ROSI, V4UEM1_9ROSI, V4UKX3_9ROSI -> Mixed, incl. Surfactant metabolism, and Yae1-like
V4RM57_9ROSI, V4RSD5_9ROSI, V4RT85_9ROSI, V4SMH5_9ROSI, V4STV5_9ROSI, V4SUJ2_9ROSI, V4T1P1_9ROSI, V4T409_9ROSI, V4UJ60_9ROSI, V4UQK0_9ROSI, V4VS71_9ROSI -> Mixed, incl. DNA-directed RNA polymerase III subunit Rpc31, and Transcription factor bHLH92/bHLH041-like
V4RM57_9ROSI, V4RSD5_9ROSI, V4RT85_9ROSI, V4SUJ2_9ROSI, V4VS71_9ROSI -> Mixed, incl. Plant bZIP transcription factors, and Reticulon
V4SMH5_9ROSI, V4STV5_9ROSI, V4T1P1_9ROSI, V4T409_9ROSI, V4UQK0_9ROSI -> DNA-directed RNA polymerase III subunit Rpc31, and Transcription factor bHLH92/bHLH041-like
